Type II secretion/Type IV pili in Gluconacetobacter diazotrophicus PA1 5 ATCC 49037

Genome GCF_000021325.1 (Alphaproteobacteria); 9 of 27 orthologous groups present.

- GspD, Type II/type III secretion systems/type IV pilus secretin GspD/PulD/PilQ/YscC/InvG/EscC/HrcC,GspD/ SctC family (COG1450): GDIA_RS07575 (WP_244455121.1, 762 aa)
- GspE, Type II secretion system/type IV pilus assembly ATPase GspE/PulE/PilB (COG2804): GDIA_RS07615 (WP_231854191.1, 562 aa)
- GspF, Type II secretion system/type IV pilus membrane platform protein GspF/PulF/PilC (COG1459): GDIA_RS07610 (WP_012222914.1, 409 aa)
- GspL, Type II secretion system/type IV pilus alignment protein GspL/PulL/PilM (COG4972): GDIA_RS07590 (WP_012222922.1, 348 aa)
- GspM, Type II secretion system/type IV pilus alignment protein GspM/PulM/PilN (COG3166): GDIA_RS07590 (WP_012222922.1, 348 aa)
- GspO, Type II secretion system/type IV prepilin peptidase GspO/PulO/PilD (COG1989): GDIA_RS07620 (WP_012222910.1, 261 aa)
- GspO, Type II secretion system/type IV prepilin peptidase GspO/PulO/PilD (COG2165): GDIA_RS07600 (WP_012222918.1, 134 aa), GDIA_RS07605 (WP_012222916.1, 140 aa), GDIA_RS07625 (WP_012553830.1, 142 aa)
- PulJ, Type II secretion system protein PulJ/XcpW (COG4795): GDIA_RS07595 (WP_012553829.1, 202 aa)
- PilF, Type IV pilus assembly pilotin PilF, contains TPR repeats (COG3063): GDIA_RS17275 (WP_244410137.1, 539 aa)
Not found in this genome: EpsS (COG6003), FimT (COG4970), GspC (COG3031), GspN (COG6001), GspS (COG6002), ComE (COG4796), PilO (COG3167), FimV (COG3170), PilA (COG4969), PilE (COG4968), PilJ (COG6004), PilT (COG2805), PilV (COG4967), PilW (COG4966), PilX (COG4726), PilY1 (COG3419), PilX2 (COG6006), PilY2 (COG6005)
